Isopentenyl diphosphate biosynthesis via DXP pathway in Clostridium bornimense

Class: Isoprenoid biosynthesis. Proteins placed by automatic annotation (unreviewed entries).

Sub-pathway: isopentenyl diphosphate from 1-deoxy-D-xylulose 5-phosphate
Step 1 of 6: 1-deoxy-D-xylulose-5-phosphate reductoisomerase (EC 1.1.1.267). Genes: dxr (CM240_1711, W6RZ26)
  2-C-methyl-D-erythritol 4-phosphate + NADP(+) = 1-deoxy-D-xylulose 5-phosphate + NADPH + H(+) [RHEA:13717]
Step 2 of 6: 2-C-methyl-D-erythritol 4-phosphate cytidylyltransferase (EC 2.7.7.60). Genes: ispD (CM240_2475, W6RY70)
  2-C-methyl-D-erythritol 4-phosphate + CTP + H(+) = 4-CDP-2-C-methyl-D-erythritol + diphosphate [RHEA:13429]
Step 3 of 6: 4-(cytidine 5'-diphospho)-2-C-methyl-D-erythritol kinase (EC 2.7.1.148). Genes: ispE (CM240_2313, W6SIH6)
  4-CDP-2-C-methyl-D-erythritol + ATP = 4-CDP-2-C-methyl-D-erythritol 2-phosphate + ADP + H(+) [RHEA:18437]
Step 4 of 6: 2-C-methyl-D-erythritol 2,4-cyclodiphosphate synthase (EC 4.6.1.12). Genes: ispF (CM240_2584, W6RZ07)
  4-CDP-2-C-methyl-D-erythritol 2-phosphate = 2-C-methyl-D-erythritol 2,4-cyclic diphosphate + CMP [RHEA:23864]
Step 5 of 6: (E)-4-hydroxy-3-methylbut-2-enyl-diphosphate synthase (flavodoxin) (EC 1.17.7.3). Genes: ispG (CM240_1709, W6S3G7)
  (2E)-4-hydroxy-3-methylbut-2-enyl diphosphate + oxidized [flavodoxin] + H2O + 2 H(+) = 2-C-methyl-D-erythritol 2,4-cyclic diphosphate + reduced [flavodoxin] [RHEA:43604]
Step 6 of 6: 4-hydroxy-3-methylbut-2-enyl diphosphate reductase (EC 1.17.7.4). Genes: ispH (CM240_1214, W6RVM0)
  isopentenyl diphosphate + 2 oxidized [2Fe-2S]-[ferredoxin] + H2O = (2E)-4-hydroxy-3-methylbut-2-enyl diphosphate + 2 reduced [2Fe-2S]-[ferredoxin] + 2 H(+) [RHEA:24488]
  dimethylallyl diphosphate + 2 oxidized [2Fe-2S]-[ferredoxin] + H2O = (2E)-4-hydroxy-3-methylbut-2-enyl diphosphate + 2 reduced [2Fe-2S]-[ferredoxin] + 2 H(+) [RHEA:24825]
